Organism: Solanum tuberosum
Source: MapMan bin assignment (PLAZA 5.0)

Zeaxanthin epoxidase (1):
ZEP

Neoxanthin synthase (3):
LOC102582558, LOC102591831, PGSC0003DMG400024184

Neoxanthin cofactor (1):
- LOC102594860 (uncharacterized LOC102594860)

Neoxanthin cleavage protein (3):
- LOC102577783 (9-cis-epoxy-carotenoid dioxygenase 1)
- LOC102577733 (9-cis-epoxy-carotenoid dioxygenase 2)
- PGSC0003DMG400019162

Xanthoxin oxidase (2):
LOC102577811, LOC102584670

Xanthoxin oxidase molybdopterin sulfurase (1):
- PGSC0003DMG400022125

Aldehyde oxidase (4):
- LOC102588119 (abscisic-aldehyde oxidase-like)
- LOC102598224 (abscisic-aldehyde oxidase-like)
- PGSC0003DMG402018708
- PGSC0003DMG403006826

MapMan bin: Phytohormone action > abscisic acid > biosynthesis
Identifier: 11.1.1
Parent bin: Phytohormone action > abscisic acid
Child terms with annotated genes: Phytohormone action > abscisic acid > biosynthesis > zeaxanthin epoxidase (ABA1) (1); Phytohormone action > abscisic acid > biosynthesis > neoxanthin synthase (ABA4) (3); Phytohormone action > abscisic acid > biosynthesis > neoxanthin biosynthesis cofactor (NXD1) (1); Phytohormone action > abscisic acid > biosynthesis > neoxanthin cleavage protein (3); Phytohormone action > abscisic acid > biosynthesis > xanthoxin oxidase (ABA2) (2); Phytohormone action > abscisic acid > biosynthesis > xanthoxin oxidase molybdopterin sulfurase (ABA3) (1); Phytohormone action > abscisic acid > biosynthesis > abscisic aldehyde oxidase (4)
